# RNA processing > RNA modification > N6-threonylcarbamoylation > mitochondrial tRNA threonylcarbamoyl transferase

Organism: Fragaria vesca
Source: MapMan bin assignment (PLAZA 5.0)

Genes assigned to this bin (1):
- FvH4_7g11490

Identifier: 16.5.2.3
Parent bin: RNA processing > RNA modification > N6-threonylcarbamoylation
